Organism: Mixta gaviniae. Proteins placed by automatic annotation (unreviewed entries).

Sub-pathway: GMP from guanine
Step 1 of 1: hypoxanthine phosphoribosyltransferase (EC 2.4.2.8); xanthine phosphoribosyltransferase (EC 2.4.2.22). Genes: gpt (C2E15_05190, A0A2L0IDD7)
  IMP + diphosphate = hypoxanthine + 5-phospho-alpha-D-ribose 1-diphosphate [RHEA:17973]
  GMP + diphosphate = guanine + 5-phospho-alpha-D-ribose 1-diphosphate [RHEA:25424]
  XMP + diphosphate = xanthine + 5-phospho-alpha-D-ribose 1-diphosphate [RHEA:10800]

Not placed at a step:
Member: inosine kinase (EC 2.7.1.73). Genes: gsk (C2E15_06065, A0A1X1DR49)
  inosine + ATP = IMP + ADP + H(+) [RHEA:21140]
  guanosine + ATP = GMP + ADP + H(+) [RHEA:27710]

Pathway: GMP biosynthesis via salvage pathway (purine metabolism) in Mixta gaviniae.
